A KEGG organism pathway
Organism: Drosophila grimshawi (Eukaryotes > Animals > Insects > Diptera)
The steps and any description are KEGG's general ones. This genome's genes are matched to them by orthology.

Reaction sequence 1 (genes listed for only part of it)
(1) D-Galactose <=> alpha-D-Galactose (R10619, EC 5.1.3.3). Catalysed by aldose 1-epimerase: 6556668, 6556681, 6557331, 6565492.
(2) alpha-D-Galactose => alpha-D-Galactose 1-phosphate. Reaction R01092. No gene is listed for this step.
(3) alpha-D-Galactose 1-phosphate + UDP-glucose <=> UDP-alpha-D-galactose + D-Glucose 1-phosphate. UDP-glucose + alpha-D-Galactose 1-phosphate <=> D-Glucose 1-phosphate + UDP-alpha-D-galactose (R00955, EC 2.7.7.12). Catalysed by UDPglucose--hexose-1-phosphate uridylyltransferase: Galt (6566948).
(4) UDP-alpha-D-galactose <=> UDP-glucose. UDP-glucose <=> UDP-alpha-D-galactose (R00291, EC 5.1.3.2). Catalysed by UDP-glucose 4-epimerase: Gale (6556932).

Further reactions
D-Galactose <=> Galactitol. D-Galactose + NADH + H+ <=> Galactitol + NAD+ (R01093, EC 1.1.1.21). Catalysed by aldehyde reductase: 6556641, Akr1B (6557866), 6557871, 6557875, 6559822.
D-Tagatose 6-phosphate <=> D-Tagatose 1,6-bisphosphate. D-Tagatose 6-phosphate + ATP <=> D-Tagatose 1,6-bisphosphate + ADP (R03236, EC 2.7.1.11). Catalysed by 6-phosphofructokinase 1: Pfk (6559765).
D-Tagatose 6-phosphate <=> D-Tagatose 1,6-bisphosphate. CTP + D-Tagatose 6-phosphate <=> CDP + D-Tagatose 1,6-bisphosphate (R03237, EC 2.7.1.11). Catalysed by 6-phosphofructokinase 1: Pfk.
D-Tagatose 6-phosphate <=> D-Tagatose 1,6-bisphosphate. UTP + D-Tagatose 6-phosphate <=> UDP + D-Tagatose 1,6-bisphosphate (R03238, EC 2.7.1.11). Catalysed by 6-phosphofructokinase 1: Pfk.
D-Tagatose 6-phosphate <=> D-Tagatose 1,6-bisphosphate. ITP + D-Tagatose 6-phosphate <=> IDP + D-Tagatose 1,6-bisphosphate (R03239, EC 2.7.1.11). Catalysed by 6-phosphofructokinase 1: Pfk.
D-Galactose <=> Galactitol. D-Galactose + NADPH + H+ <=> Galactitol + NADP+ (R01095, EC 1.1.1.21). Catalysed by aldehyde reductase: 6556641, Akr1B, 6557871, 6557875, 6559822.
Lactose => alpha-D-Glucose + D-Galactose. Lactose + H2O <=> alpha-D-Glucose + D-Galactose (R01678, EC 3.2.1.23). Catalysed by beta-galactosidase: 6561429, 6568003.
alpha-D-Glucose <=> alpha-D-Glucose 6-phosphate. ATP + alpha-D-Glucose <=> ADP + alpha-D-Glucose 6-phosphate (R01786, EC 2.7.1.1). Catalysed by hexokinase: 6560456, Hex-t1 (6564329), Hex-t2 (6564330), Hex-A (6565266).
alpha-D-Glucose 6-phosphate <=> alpha-D-Glucose. alpha-D-Glucose 6-phosphate + H2O <=> alpha-D-Glucose + Orthophosphate (R01788, EC 3.1.3.9). Catalysed by glucose-6-phosphatase: G6P (6570041).
Sucrose => D-Glucose + D-Fructose. Sucrose + H2O <=> D-Fructose + D-Glucose (R00801, EC 3.2.1.10, 3.2.1.20). Catalysed by oligo-1,6-glucosidase: 6567032; alpha-glucosidase: 6559349, 6560189, 6560349, 6560350, 6560363, 6563758, 6566664, 6566696.
D-Glucose 1-phosphate <=> UDP-glucose. UTP + D-Glucose 1-phosphate <=> Diphosphate + UDP-glucose (R00289, EC 2.7.7.9). Catalysed by UTP--glucose-1-phosphate uridylyltransferase: UGP (6556954).
D-Glucose 1-phosphate <=> alpha-D-Glucose 6-phosphate (R00959, EC 5.4.2.2). Catalysed by phosphoglucomutase: Pgm1 (6557719), 6560880, 6569105; phosphoglucomutase / phosphopentomutase: 6571104.

The pathway described above: Galactose metabolism - Drosophila grimshawi
KEGG pathway dgr00052
Class: Metabolism > Carbohydrate metabolism
